RNA polymerase - Limnobacter thiooxidans
KEGG pathway lto03020
Organism: Limnobacter thiooxidans (Prokaryotes > Bacteria > Betaproteobacteria > Limnobacter)
Genes are placed on KEGG's reference pathway by orthology. The organism may not use every step.
Class: Genetic Information Processing > Transcription

Genes
- rpoB (RGQ30_28380): DNA-directed RNA polymerase subunit beta [K03043; EC 2.7.7.6]
- rpoC (RGQ30_28370): DNA-directed RNA polymerase subunit beta' [K03046; EC 2.7.7.6]
- rpoA (RGQ30_28060): DNA-directed RNA polymerase subunit alpha [K03040; EC 2.7.7.6]
- rpoZ (RGQ30_10820): DNA-directed RNA polymerase subunit omega [K03060; EC 2.7.7.6]
